Pathway: Nicotinate and nicotinamide metabolism - Camellia sinensis (tea plant)
KEGG pathway csin00760
Organism: Camellia sinensis (tea plant) (Eukaryotes > Plants > Eudicots > Tea family)
The steps and any description are KEGG's general ones. This genome's genes are matched to them by orthology.
Class: Metabolism > Metabolism of cofactors and vitamins

[NAD biosynthesis, aspartate => quinolinate => NAD (module M00115, complete in this genome)]
1. L-Aspartate => Iminoaspartate. L-Aspartate + Oxygen <=> Iminoaspartate + Hydrogen peroxide (R00481, EC 1.4.3.16). Catalysed by L-aspartate oxidase: AO (114277264), 114299115.
2. Iminoaspartate => Quinolinate. Quinolinate + 2 H2O + Orthophosphate <=> Iminoaspartate + Glycerone phosphate (R04292, EC 2.5.1.72). Catalysed by quinolinate synthase: QS (114290193).
3. Quinolinate => Nicotinate D-ribonucleotide. Nicotinate D-ribonucleotide + Diphosphate + CO2 <=> Quinolinate + 5-Phospho-alpha-D-ribose 1-diphosphate (R03348, EC 2.4.2.19). Catalysed by nicotinate-nucleotide pyrophosphorylase (carboxylating): 114261073, QPT (114299469).
4. Nicotinate D-ribonucleotide <=> Deamino-NAD+. ATP + Nicotinate D-ribonucleotide <=> Diphosphate + Deamino-NAD+ (R03005, EC 2.7.7.1, 2.7.7.18). Catalysed by nicotinamide mononucleotide adenylyltransferase: NMNAT (114307367).
5. Deamino-NAD+ => NAD+. ATP + Deamino-NAD+ + L-Glutamine + H2O <=> AMP + Diphosphate + NAD+ + L-Glutamate (R00257, EC 6.3.5.1). Catalysed by NAD+ synthase (glutamine-hydrolysing): 114263694.

[Further reactions]
- Nicotinate D-ribonucleotide <=> Nicotinate. Nicotinate D-ribonucleotide + Diphosphate + ADP + Orthophosphate <=> Nicotinate + 5-Phospho-alpha-D-ribose 1-diphosphate + ATP + H2O + H+ (R01724, EC 6.3.4.21). Catalysed by nicotinate phosphoribosyltransferase: 114260483, 114312595.
- Nicotinate D-ribonucleotide => Nicotinate D-ribonucleoside. Nicotinate D-ribonucleotide + H2O <=> Nicotinate D-ribonucleoside + Orthophosphate (R03346, EC 3.1.3.5, 3.1.3.-). Catalysed by 5'/3'-nucleotidase: 114262119, 114316169, 114317088; pyrimidine and pyridine-specific 5'-nucleotidase: 114266556.
- Nicotinate D-ribonucleoside => Nicotinate. Nicotinate D-ribonucleoside + H2O <=> Nicotinate + D-Ribose (R10046, EC 3.2.2.3). Catalysed by uridine nucleosidase: 114256864, 114256870, 114262242, 114276766, 114299867, 114302100, 114304125, 114304748, 114317401, 114322048, 114322050, 114322051, 114323461.
- Deamino-NAD+ => Nicotinate D-ribonucleotide. Deamino-NAD+ + H2O <=> AMP + Nicotinate D-ribonucleotide (R03004, EC 3.6.1.22, 3.6.1.9). Catalysed by ectonucleotide pyrophosphatase/phosphodiesterase family member 1/3: 114289480, 114290471; NAD+ diphosphatase: NUDX19 (114273612); ADP-ribose/NAD+ diphosphatase: 114307719, 114316782, 114318904, 114318926.
- Nicotinamide => Nicotinate. Nicotinamide + H2O <=> Nicotinate + Ammonia (R01268, EC 3.5.1.19). Catalysed by nicotinamidase: 114278259, 114289416, 114297276, 114313046; nicotinamidase: 114318507.
- NAD+ => Nicotinamide D-ribonucleotide. NAD+ + H2O <=> AMP + Nicotinamide D-ribonucleotide (R00103, EC 3.6.1.22, 3.6.1.9). Catalysed by ectonucleotide pyrophosphatase/phosphodiesterase family member 1/3: 114289480, 114290471; NAD+ diphosphatase: NUDX19; ADP-ribose/NAD+ diphosphatase: 114307719, 114316782, 114318904, 114318926.
- Nicotinamide D-ribonucleotide <=> NAD+. ATP + Nicotinamide D-ribonucleotide <=> Diphosphate + NAD+ (R00137, EC 2.7.7.1, 2.7.7.18). Catalysed by nicotinamide mononucleotide adenylyltransferase: NMNAT.
- NAD+ => NADP+. ATP + NAD+ <=> ADP + NADP+ (R00104, EC 2.7.1.23). Catalysed by NAD+ kinase: 114256692, NADK1 (114289499), 114299304, 114316586, NADK3 (114317823).
- NAD+ => Nicotinamide. NAD+ + Histone N6-acetyl-L-lysine + H2O <=> Nicotinamide + Histone-L-lysine + O-Acetyl-ADP-ribose + H+ (R10633, EC 2.3.1.286). Catalysed by NAD-dependent protein deacetylase/lipoamidase sirtuin 4: 114257093, 114294921; NAD-dependent protein deacetylase sirtuin 6: SRT1 (114307366), 114313605.
- NAD+ => Nicotinamide. NAD+ + Protein N6-acetyl-L-lysine + H2O <=> Nicotinamide + Protein lysine + O-Acetyl-ADP-ribose + H+ (R10634, EC 2.3.1.286). Catalysed by NAD-dependent protein deacetylase/lipoamidase sirtuin 4: 114257093, 114294921; NAD-dependent protein deacetylase sirtuin 6: SRT1, 114313605.
- Nicotinamide D-ribonucleotide => Nicotinamide-beta-riboside. Nicotinamide D-ribonucleotide + H2O <=> Nicotinamide-beta-riboside + Orthophosphate (R02323, EC 3.1.3.5, 3.1.3.-). Catalysed by 5'/3'-nucleotidase: 114262119, 114316169, 114317088; pyrimidine and pyridine-specific 5'-nucleotidase: 114266556.
- Nicotinamide-beta-riboside => Nicotinamide. Nicotinamide-beta-riboside + H2O <=> Nicotinamide + D-Ribose (R01273, EC 3.2.2.3). Catalysed by uridine nucleosidase: 114256864, 114256870, 114262242, 114276766, 114299867, 114302100, 114304125, 114304748, 114317401, 114322048, 114322050, 114322051, 114323461.

[Compounds on the reference map, across all species]
NAD+; NADP+; Pyruvate; Succinate; L-Aspartate; Glycerone phosphate; Fumarate; Nicotinamide; Propanoate; Succinate semialdehyde; Nicotinate; 4-Aminobutanoate; Nicotinamide D-ribonucleotide; Nicotine; Deamino-NAD+; 2,3-Dimethylmaleate; 6-Hydroxynicotinate; (S)-6-Hydroxynicotine; 2,5-Dihydroxypyridine; Nicotinate D-ribonucleotide; 6-Hydroxypseudooxynicotine; Maleic acid; Maleamate; Methylitaconate; 1-Methylnicotinamide; 2-Methyleneglutarate; (R)-6-Hydroxynicotine; 2,6-Dihydroxypyridine; Nicotinamide-beta-riboside; 2,3,6-Trihydroxypyridine; (2R,3S)-2,3-Dimethylmalate; Quinolinate; 6-Oxo-1,4,5,6-tetrahydronicotinate; Nicotinurate; Iminoaspartate; Nicotinate D-ribonucleoside; N1-Methyl-2-pyridone-5-carboxamide; N1-Methyl-4-pyridone-5-carboxamide; 1-Methylpyrrolinium; 2,6-Dihydroxynicotinate; 2,6-Dihydroxypseudooxynicotine; 4-Methylaminobutyrate; 2,6-Dihydroxy-N-methylmyosmine; Blue pigment; 2-Formylglutarate; (R)-Nicotine; (S)-2-(Hydroxymethyl)glutarate; N-Formylmaleamic acid; 4-Oxo-1-(3-pyridyl)-1-butanone; 3-Succinoylpyridine; 6-Hydroxy-3-succinoylpyridine; Pseudooxynicotine; 3,3'-Bipyridine-2,2',5,5',6,6'-hexol; N-Methylmyosmine; 5-(6-Hydroxypyridin-3-yl)-1-methyl-3,4-dihydro-2H-pyrrol-1-ium

[Modules complete in this genome]
- NAD biosynthesis, aspartate => quinolinate => NAD (M00115)

[Related pathways]
- Citrate cycle (TCA cycle); Alanine, aspartate and glutamate metabolism; Tryptophan metabolism; Pyruvate metabolism; C5-Branched dibasic acid metabolism; Tropane, piperidine and pyridine alkaloid biosynthesis
